Organism: Oropetium thomaeum
Source: MapMan bin assignment (PLAZA 5.0)

Genes assigned to this bin (10):
Ot_Chr7_gn38368, Ot_Un136_gn40140, Ot_Un136_gn40172, Ot_Un168_gn40583, Ot_Un169_gn40651, Ot_Un171_gn40686, Ot_Un3_gn40923, Ot_Un3_gn40937, Ot_Un9_gn41213, Ot_Un9_gn41219

MapMan bin: Protein biosynthesis > organelle machinery > plastidial ribosome > small ribosomal subunit proteome > component psRPS15
Identifier: 17.7.2.2.15
Parent bin: Protein biosynthesis > organelle machinery > plastidial ribosome > small ribosomal subunit proteome
